Oxidoreductases: acting on a peroxide as acceptor (EC 1.11) in the metabolic network rhea_AGRFC of Agrobacterium fabrum (strain C58 / ATCC 33970) (Agrobacterium tumefaciens (strain C58))

- catalase peroxidase: AH2 + H2O2 <=> A + 2 H2O [generic compartment 1]. Genes: katG. EC 1.11.1.21
- catalase peroxidase: 2 H2O2 <=> O2 + 2 H2O [generic compartment 1]. Genes: katG. EC 1.11.1.21
